Protoporphyrin-IX biosynthesis in Dipodomys ordii

Class: Porphyrin-containing compound metabolism. Proteins placed by automatic annotation (unreviewed entries).

Sub-pathway: 5-aminolevulinate from glycine
Step 1 of 1: 5-aminolevulinate synthase (EC 2.3.1.37). Genes: Alas1 (A0A1S3G5D5), Alas2 (A0A1S3GR09)
  succinyl-CoA + glycine + H(+) = 5-aminolevulinate + CO2 + CoA [RHEA:12921]

Sub-pathway: coproporphyrinogen-III from 5-aminolevulinate
Step 1 of 4: porphobilinogen synthase (EC 4.2.1.24). Genes: Alad (A0A1S3G9Z0)
  2 5-aminolevulinate = porphobilinogen + 2 H2O + H(+) [RHEA:24064]
Step 2 of 4: hydroxymethylbilane synthase (EC 2.5.1.61). Genes: Hmbs (A0A1S3ELK2)
  4 porphobilinogen + H2O = hydroxymethylbilane + 4 NH4(+) [RHEA:13185]
Step 3 of 4: uroporphyrinogen-III synthase (EC 4.2.1.75). Genes: Uros (A0A1S3FM13)
  hydroxymethylbilane = uroporphyrinogen III + H2O [RHEA:18965]
Step 4 of 4: uroporphyrinogen decarboxylase (EC 4.1.1.37). Genes: Urod (A0A1S3F6J2)
  uroporphyrinogen III + 4 H(+) = coproporphyrinogen III + 4 CO2 [RHEA:19865]
  uroporphyrinogen I + 4 H(+) = coproporphyrinogen I + 4 CO2 [RHEA:31239]

Sub-pathway: protoporphyrinogen-IX from coproporphyrinogen-III (O2 route)
Step 1 of 1: coproporphyrinogen oxidase (EC 1.3.3.3). Genes: Cpox (A0A1S3FSK1)
  coproporphyrinogen III + O2 + 2 H(+) = protoporphyrinogen IX + 2 CO2 + 2 H2O [RHEA:18257]

Sub-pathway: protoporphyrin-IX from protoporphyrinogen-IX
Step 1 of 1: protoporphyrinogen oxidase (EC 1.3.3.4). Genes: Ppox (A0A1S3GBF8)
  protoporphyrinogen IX + 3 O2 = protoporphyrin IX + 3 H2O2 [RHEA:25576]
